MapMan bin: Redox homeostasis > thiol-based redox regulation > thioredoxin activities
Species: Setaria viridis
Database: MapMan bin assignment (PLAZA 5.0)
Identifier: 10.4.3
Parent bin: Redox homeostasis > thiol-based redox regulation
Child terms with annotated genes: Redox homeostasis > thiol-based redox regulation > thioredoxin activities > F-type thioredoxin (1); Redox homeostasis > thiol-based redox regulation > thioredoxin activities > plastidial thioredoxin (CDSP32) (1); Redox homeostasis > thiol-based redox regulation > thioredoxin activities > H-type thioredoxin (8); Redox homeostasis > thiol-based redox regulation > thioredoxin activities > O-type thioredoxin (1); Redox homeostasis > thiol-based redox regulation > thioredoxin activities > X-type thioredoxin (1); Redox homeostasis > thiol-based redox regulation > thioredoxin activities > atypical thioredoxin (ACHT) (6); Redox homeostasis > thiol-based redox regulation > thioredoxin activities > Y-type thioredoxin (1); Redox homeostasis > thiol-based redox regulation > thioredoxin activities > Z-type thioredoxin (1); Redox homeostasis > thiol-based redox regulation > thioredoxin activities > nucleoredoxin (3); Redox homeostasis > thiol-based redox regulation > thioredoxin activities > plastidial thioredoxin (WCRKC) (2)

Redox homeostasis > thiol-based redox regulation > thioredoxin activities > F-type thioredoxin (1):
- LOC117839312 (thioredoxin F, chloroplastic)

Redox homeostasis > thiol-based redox regulation > thioredoxin activities > plastidial thioredoxin (CDSP32) (1):
LOC117845111

Redox homeostasis > thiol-based redox regulation > thioredoxin activities > H-type thioredoxin (8):
- LOC117838373 (thioredoxin H2-2)
- LOC117838374 (thioredoxin H2-2)
- LOC117845855 (thioredoxin H-type)
- LOC117848399 (thioredoxin H4-2)
- LOC117849899 (thioredoxin H-type)
- LOC117849931 (thioredoxin H5)
- LOC117857593 (thioredoxin H4-1)
- LOC117864059 (thioredoxin-like protein CXXS1)

Redox homeostasis > thiol-based redox regulation > thioredoxin activities > O-type thioredoxin (1):
LOC117851267

Redox homeostasis > thiol-based redox regulation > thioredoxin activities > X-type thioredoxin (1):
LOC117851040

Redox homeostasis > thiol-based redox regulation > thioredoxin activities > atypical thioredoxin (ACHT) (6):
- LOC117837004 (thioredoxin-like 1-2, chloroplastic)
- LOC117838138 (thioredoxin-like 1-1, chloroplastic)
- LOC117846417 (thioredoxin-like 1-1, chloroplastic)
- LOC117850206 (thioredoxin-like 2, chloroplastic)
- Sevir.9G422100
- Sevir.9G530900

Redox homeostasis > thiol-based redox regulation > thioredoxin activities > Y-type thioredoxin (1):
- LOC117855951 (thioredoxin Y, chloroplastic)

Redox homeostasis > thiol-based redox regulation > thioredoxin activities > Z-type thioredoxin (1):
LOC117859874

Redox homeostasis > thiol-based redox regulation > thioredoxin activities > nucleoredoxin (3):
LOC117838177 LOC117856055 LOC140223371

Redox homeostasis > thiol-based redox regulation > thioredoxin activities > plastidial thioredoxin (WCRKC) (2):
LOC117839841, LOC117841591
